Pathway: Ubiquinone and other terpenoid-quinone biosynthesis - Hyphobacterium sp. CCMP332
KEGG pathway hyt00130
Organism: Hyphobacterium sp. CCMP332 (Prokaryotes > Bacteria > Alphaproteobacteria > Hyphobacterium)
The steps and any description are KEGG's general ones. This genome's genes are matched to them by orthology.
Class: Metabolism > Metabolism of cofactors and vitamins

Ubiquinone biosynthesis, prokaryotes, chorismate (+ polyprenyl-PP) => ubiquinol (module M00117, partly present)
Step 1: Chorismate <=> 4-Hydroxybenzoate. Reaction R01302. No gene is listed for this step.
Step 2: 4-Hydroxybenzoate + all-trans-Polyprenyl diphosphate => 4-Hydroxy-3-polyprenylbenzoate. all-trans-Polyprenyl diphosphate + 4-Hydroxybenzoate <=> 4-Hydroxy-3-polyprenylbenzoate + Diphosphate (R05000, EC 2.5.1.39). Catalysed by 4-hydroxybenzoate polyprenyltransferase: HXX25_08145.
Step 3: 4-Hydroxy-3-polyprenylbenzoate => 2-Polyprenylphenol. 2-Polyprenylphenol + CO2 <=> 4-Hydroxy-3-polyprenylbenzoate (R04985, EC 4.1.1.98). Catalysed by 4-hydroxy-3-polyprenylbenzoate decarboxylase: HXX25_08195; flavin prenyltransferase: HXX25_09620.
Step 4: 2-Polyprenylphenol => 2-Polyprenyl-6-hydroxyphenol. Reaction R08768. No gene is listed for this step.
Step 5: 2-Polyprenyl-6-hydroxyphenol => 2-Polyprenyl-6-methoxyphenol. 2-Polyprenyl-6-hydroxyphenol + S-Adenosyl-L-methionine <=> 2-Polyprenyl-6-methoxyphenol + S-Adenosyl-L-homocysteine (R08769, EC 2.1.1.222). Catalysed by 2-polyprenyl-6-hydroxyphenyl methylase / 3-demethylubiquinone-9 3-methyltransferase: ubiG (HXX25_01180).
Step 6: 2-Polyprenyl-6-methoxyphenol => 2-Methoxy-6-all-trans-polyprenyl-1,4-benzoquinol. 2-Polyprenyl-6-methoxyphenol + Oxygen <=> 2-Methoxy-6-all-trans-polyprenyl-1,4-benzoquinol + H2O (R12658, EC 1.14.13.-). Catalysed by 2-octaprenyl-6-methoxyphenol hydroxylase: HXX25_12460.
Step 7: 2-Methoxy-6-all-trans-polyprenyl-1,4-benzoquinol => 5-Methoxy-2-methyl-3-(all-trans-polyprenyl)benzene-1,4-diol. S-Adenosyl-L-methionine + 2-Methoxy-6-all-trans-polyprenyl-1,4-benzoquinol <=> S-Adenosyl-L-homocysteine + 5-Methoxy-2-methyl-3-(all-trans-polyprenyl)benzene-1,4-diol (R09737, EC 2.1.1.201). Catalysed by demethylmenaquinone methyltransferase / 2-methoxy-6-polyprenyl-1,4-benzoquinol methylase: HXX25_11050.
Step 8: 5-Methoxy-2-methyl-3-(all-trans-polyprenyl)benzene-1,4-diol => 3-Demethylubiquinol. 5-Methoxy-2-methyl-3-(all-trans-polyprenyl)benzene-1,4-diol + Reduced acceptor + Oxygen <=> 3-Demethylubiquinol + Acceptor + H2O (R12067, EC 1.14.99.60). Catalysed by 3-demethoxyubiquinol 3-hydroxylase: HXX25_00870.
Step 9: 3-Demethylubiquinol => Ubiquinol. S-Adenosyl-L-methionine + 3-Demethylubiquinol <=> S-Adenosyl-L-homocysteine + Ubiquinol (R12657, EC 2.1.1.64). Catalysed by 2-polyprenyl-6-hydroxyphenyl methylase / 3-demethylubiquinone-9 3-methyltransferase: ubiG.

Further reactions
1,4-Dihydroxy-2-naphthoyl-CoA => 1,4-Dihydroxy-2-naphthoate. 1,4-Dihydroxy-2-naphthoyl-CoA + H2O <=> 1,4-Dihydroxy-2-naphthoate + CoA (R07262, EC 3.1.2.28). Catalysed by 1,4-dihydroxy-2-naphthoyl-CoA hydrolase: HXX25_11655.
Demethylmenaquinol => Menaquinol. Demethylmenaquinol + S-Adenosyl-L-methionine <=> Menaquinol + S-Adenosyl-L-homocysteine (R09736, EC 2.1.1.163). Catalysed by demethylmenaquinone methyltransferase / 2-methoxy-6-polyprenyl-1,4-benzoquinol methylase: HXX25_11050.
Links 2-Polyprenyl-3-methyl-6-methoxy-1,4-benzoquinone and 2-Polyprenyl-3-methyl-5-hydroxy-6-methoxy-1,4-benzoquinone. 2-Polyprenyl-3-methyl-6-methoxy-1,4-benzoquinone + Reduced acceptor + Oxygen <=> 2-Polyprenyl-3-methyl-5-hydroxy-6-methoxy-1,4-benzoquinone + Acceptor + H2O (R08775, EC 1.14.13.-). Catalysed by 3-demethoxyubiquinol 3-hydroxylase: HXX25_00870.
3-(4-Hydroxyphenyl)pyruvate => Homogentisate. 3-(4-Hydroxyphenyl)pyruvate + Oxygen <=> Homogentisate + CO2 (R02521, EC 1.13.11.27). Catalysed by 4-hydroxyphenylpyruvate dioxygenase: hppD (HXX25_02575).
2-Polyprenyl-6-methoxyphenol + Oxygen <=> 2-Polyprenyl-6-methoxy-1,4-benzoquinone + H2O (R08773, EC 1.14.13.-). Catalysed by 2-octaprenyl-6-methoxyphenol hydroxylase: HXX25_12460.
2-Polyprenyl-6-methoxy-1,4-benzoquinone + S-Adenosyl-L-methionine <=> 2-Polyprenyl-3-methyl-6-methoxy-1,4-benzoquinone + S-Adenosyl-L-homocysteine (R08774). Catalysed by demethylmenaquinone methyltransferase / 2-methoxy-6-polyprenyl-1,4-benzoquinol methylase: HXX25_11050.
